Cell wall organisation > pectin > homogalacturonan > biosynthesis > methyltransferase (QUA)
Pisum sativum, MapMan bin assignment (PLAZA 5.0)

Identifier: 21.3.1.1.2
Parent bin: Cell wall organisation > pectin > homogalacturonan > biosynthesis

Genes assigned to this bin (2):
- Psat3g113720
- Psat4g151920
